Na+-translocating Fd:NADH oxidoreductase in Clostridium saccharolyticum WM1

Genome GCF_000144625.1 (Clostridia); 6 of 6 orthologous groups present.

- RnfA, Na+-translocating ferredoxin:NAD+ oxidoreductase RNF, RnfA subunit (COG4657; EC 7.2.1.2): CLOSA_RS08360 (WP_013272336.1, 192 aa)
- RnfB, Na+-translocating ferredoxin:NAD+ oxidoreductase RNF, RnfB subunit (COG2878; EC 7.2.1.2): CLOSA_RS08365 (WP_013272337.1, 262 aa)
- RnfC, Na+-translocating ferredoxin:NAD+ oxidoreductase  RNF, RnfC subunit (COG4656; EC 7.2.1.2): CLOSA_RS08340 (WP_013272332.1, 440 aa)
- RnfD, Na+-translocating ferredoxin:NAD+ oxidoreductase  RNF, RnfD subunit (COG4658; EC 7.2.1.2): CLOSA_RS08345 (WP_013272333.1, 307 aa)
- RnfE, Na+-translocating ferredoxin:NAD+ oxidoreductase  RNF, RnfE subunit (COG4660; EC 7.2.1.2): CLOSA_RS08355 (WP_013272335.1, 264 aa)
- RnfG, Na+-translocating ferredoxin:NAD+ oxidoreductase RNF, RnfG subunit (COG4659; EC 7.2.1.2): CLOSA_RS08350 (WP_013272334.1, 204 aa)
